# Uracil Degradation III (SMP0645686, PW686031)

Organism: Pseudoflavonifractor capillosus ATCC 29799
Category: Metabolite Pathway / Metabolic
Propagated by homology from SMP0002040

## Summary
Uracil is a pyrimidine nucleobase found in RNA, and can be used as a source of nitrogen for E. coli. There are at least three pathways through which uracil is degraded. This one begins with uracil, which originates from purine degradation. The putative monooxygenase enzyme rutA catalyzes the breakdown of uracil into peroxyaminoacrylate, using FMNH2 as a cofactor. Peroxyaminoacrylate is then broken down into both carbamic acid and 3-aminoacrylate following the addition of a water molecule by the putative isochorismatase family protein rutB. Carbamic acid can then spontaneously, with the addition of a hydrogen ion, split into an ammonium ion and a molecule of carbon dioxide. 3-aminoacrylate, on the other hand, is catalyzed by the UPF0076 protein rutC to form 2-aminoacrylic acid. This compound enters into a reaction catalyzed by protein rutD, which adds a water molecule and hydrogen ion and forms malonic semialdehyde with ammonium being a byproduct. Finally, the putative NADH dehydrogenase/NAD(P)H nitroreductase rutE complex converts malonic semialdehyde into hydroxypropionic acid, which is then used to form other necessary chemicals. The ammonium ions produced will be the important source of nitrogen for the bacteria.

## Proteins
Isochorismatase

## Genes in the diagram
BACCAP_03433, BACCAP_00582, BACCAP_03777, BACCAP_02230, BACCAP_03754, BACCAP_01401

## Compounds and other labels in the diagram
2-Aminoacrylic acid; 3-Aminoacrylate; Ammonium; an unknown oxidized electron acceptor; an unknown reduced electron acceptor; Carbamic acid; Carbon dioxide; Flavin Mononucleotide; FMNH2; Hydrogen Ion; Hydroxypropionic acid; Malonic semialdehyde; NADP; NADPH; Oxygen; Peroxyaminoacrylate; Protein; Uracil; Water